LOC104821821 targets
Tarenaya hassleriana, PlantRegMap

Product: NAC domain-containing protein 86
Method: promoter scan with the factor's binding motif, no further support

Genes with the motif in their promoter (460):
LOC104811695, LOC104819253, LOC104812860, LOC104804587, LOC104825289, LOC104819989, LOC104824496, LOC104810171, LOC104826777, LOC104815998, LOC104820127, LOC104801901, LOC104807384, LOC104799858, LOC104817158, LOC104820107, LOC104817617, LOC104800231, LOC104803073, LOC104813475, LOC104801906, LOC104822544, LOC104818148, LOC104798603, LOC104806799,
LOC104820701, LOC104814864, LOC104817719, LOC104798465, LOC104823522, LOC104800311, LOC104827463, LOC104814467, LOC104801892, LOC104822806, LOC104817498, TRNAL-UAA, LOC104808370, LOC104827245, LOC104801562, LOC104801592, LOC104802255, LOC104808576, LOC104826249, LOC104799221, LOC104818472, LOC104824974, LOC104803344, LOC104800852, LOC104807438,
LOC104826455, LOC104824870, LOC104802865, LOC104798934, LOC104822587, LOC104806059, LOC104826380, LOC104827679, LOC104810797, LOC104825798, LOC104806246, LOC104822463, LOC104801786, LOC104819967, LOC104817992, LOC104822589, LOC104808601, TRNAT-CGU, LOC104814540, LOC104821214, LOC104807496, LOC104813350, LOC104823147, LOC104810186, LOC104807973,
LOC104811485, LOC104803256, LOC104820216, LOC104813447, LOC104820694, LOC104814719, LOC104819339, LOC104826528, LOC104809645, LOC104799689, LOC104802758, LOC104804235, LOC104808173, LOC104821236, LOC104822771, LOC104810714, LOC104811785, LOC104811103, LOC104801371, LOC104824858, LOC104819744, LOC104825444, LOC104815545, LOC104806992, LOC104813026,
LOC104825849, LOC104823131, LOC104819119, LOC104809098, LOC104814648, LOC104820708, LOC104807146, LOC104815747, LOC104827322, LOC104799694, TRNAG-CCC, LOC104805661, LOC104810827, LOC104801304, LOC104811071, LOC104811542, LOC104799219, LOC104809132, LOC104821896, LOC104822283, LOC104816402, LOC104799953, LOC104821046, LOC104817507, LOC104799685,
LOC104823850, LOC104815163, LOC104806055, LOC104826663, LOC104803813, LOC104824087, LOC104825340, LOC104811483, LOC104827672, LOC104811780, LOC104804767, LOC104817800, LOC104815416, LOC104819846, LOC104820615, LOC104824722, LOC104803231, LOC104800784, LOC104809867, LOC104813249, LOC104800088, LOC104819371, LOC104811134, LOC104811979, LOC104806464,
LOC104805429, LOC104824085, LOC104799781, LOC104822168, LOC104809238, LOC104811631, LOC104806362, LOC104809480, LOC104800322, LOC104806011, LOC104818195, LOC104802993, LOC104813355, LOC104804816, LOC104819647, LOC104800876, LOC104827442, LOC104815423, LOC104823028, LOC104819061, LOC104816876, LOC104809440, LOC104809636, LOC104819623, LOC104810507,
LOC104826554, LOC104816324, LOC104808435, LOC104808155, LOC104800790, LOC104814145, LOC104801528, LOC104807989, LOC104817791, LOC104800626, LOC104803018, LOC104808218, LOC104803692, LOC104814581, LOC104823700, LOC104798405, LOC104815180, LOC104803938, LOC104807576, LOC104814150, LOC104800331, LOC104819778, LOC104816880, LOC104812270, LOC104825770,
LOC104800769, LOC104798746, LOC104827318, LOC104814705, LOC104801810, LOC104825308, LOC104811284, LOC104825244, LOC104806124, LOC104804016, LOC104800571, LOC104817512, LOC104802031, LOC104799149, LOC104825670, LOC104809156, LOC104812282, LOC104822061, LOC104800948, LOC104814200, LOC104817186, LOC104815823, LOC104807331, LOC104804098, LOC104804241,
TRNAW-CCA, LOC104801836, LOC104799818, LOC104820617, LOC104811241, LOC104806319, LOC104827425, LOC104827477, LOC104818807, LOC104826321, LOC104826954, LOC104804376, LOC104804132, LOC104804377, LOC104812953, LOC104806413, LOC104824384, LOC104827574, LOC104805722, LOC104811978, LOC104820164, LOC104811884, LOC104807600, LOC104806034, LOC104814534,
LOC104820783, LOC104803275, LOC104815975, LOC104812164, LOC104822966, LOC104812235, TRNAR-UCU, LOC104821597, LOC104820784, LOC104825322, LOC104825041, LOC104820604, LOC104801014, LOC104800054, LOC104800175, LOC104824957, LOC104810449, LOC104822492, LOC104822442, LOC104825524, LOC104800613, LOC104804883, LOC104825593, LOC104801985, LOC104803852,
LOC104801152, LOC104825307, LOC104823526, LOC104822265, LOC104817503, LOC104822719, LOC104811885, LOC104805524, LOC104813297, LOC104813020, LOC104805450, LOC104819488, LOC104808346, LOC104810280, LOC104806669, LOC104815743, LOC104820586, LOC104799985, LOC104820212, LOC104825183, LOC104817911, LOC104818924, LOC104813316, LOC104817552, LOC104816201,
LOC104804041, LOC104800843, LOC104819029, LOC104819764, TRNAR-UCG, LOC104811728, LOC104823117, LOC104820177, LOC104800933, LOC104821824, LOC104816992, LOC104799741, LOC104805937, LOC104801641, LOC104813198, LOC104825672, LOC104821175, LOC104810969, LOC104825520, LOC104825641, LOC104814851, LOC104821002, LOC104806936, LOC104823313, LOC104827240,
LOC104806892, LOC104815198, LOC104817729, LOC104822448, LOC104824305, LOC104819946, LOC104813590, LOC104818955, LOC104822281, LOC104803093, LOC104810839, LOC104808503, LOC104824701, LOC104815078, LOC104806169, TRNAI-UAU, LOC104807587, LOC104804851, LOC104815597, LOC104798825, LOC104799630, LOC104814844, LOC104800019, LOC104824584, LOC104808398,
LOC104811900, LOC104809799, LOC104815248, LOC104806341, LOC104798832, LOC104800786, LOC104813269, LOC104817121, LOC104814148, LOC104800347, LOC104807862, LOC104801784, LOC104804496, LOC104825063, LOC104818104, LOC104798923, LOC104824331, LOC104811971, LOC104811018, LOC104814474, LOC104806217, LOC104812168, LOC104814701, LOC104824724, LOC104801921,
LOC104820141, LOC104821665, LOC104821526, LOC104818907, LOC104813397, LOC104821825, LOC104816487, LOC104825406, LOC104805915, LOC104800875, LOC104814794, LOC104811647, LOC104800253, LOC104804529, LOC104807626, LOC104804416, LOC104799007, LOC104813241, LOC104807685, LOC104818471, LOC104807765, LOC104819854, LOC104812621, LOC104809790, LOC104822275,
LOC104825206, LOC104826197, LOC104810809, LOC104827295, LOC104824868, LOC104825869, LOC104819627, LOC104798606, LOC104827631, LOC104820878, LOC104821405, LOC104812458, LOC104801487, LOC104799648, LOC104803041, LOC104808412, LOC104808094, LOC104822739, LOC104798906, LOC104807741, LOC104806390, LOC104825907, LOC104803632, LOC104816027, LOC104808201,
LOC104804350, LOC104823067, LOC104819062, LOC104816720, LOC104805720, LOC104822340, LOC104799212, LOC104803986, LOC104804256, LOC104800534, LOC104805280, LOC104803306, LOC104810662, LOC104809684, LOC104798380, LOC104815071, LOC104811312, LOC104798767, LOC104820904, LOC104800927, LOC104808071, LOC104812304, LOC104798653, LOC104803707, LOC104804374,
LOC104799669, LOC104816502, LOC104820984, LOC104810798, LOC104801302, LOC104819227, LOC104806935, LOC104824153, LOC104806441, LOC104800742
